Tricarboxylic acid cycle in Williamsia limnetica

Class: Carbohydrate metabolism. Proteins placed by automatic annotation (unreviewed entries).

Sub-pathway: succinyl-CoA from 2-oxoglutarate (dehydrogenase route)
Step 1 of 1: dihydrolipoyllysine-residue succinyltransferase (EC 2.3.1.61); oxoglutarate dehydrogenase (succinyl-transferring) (EC 1.2.4.2); 2-oxoglutarate decarboxylase (EC 4.1.1.71); 2-hydroxy-3-oxoadipate synthase (EC 2.2.1.5). Genes: DFR67_12142 (A0A318REQ5)
  N(6)-[(R)-dihydrolipoyl]-L-lysyl-[protein] + succinyl-CoA = N(6)-[(R)-S(8)-succinyldihydrolipoyl]-L-lysyl-[protein] + CoA [RHEA:15213]
  N(6)-[(R)-lipoyl]-L-lysyl-[protein] + 2-oxoglutarate + H(+) = N(6)-[(R)-S(8)-succinyldihydrolipoyl]-L-lysyl-[protein] + CO2 [RHEA:12188]
  2-oxoglutarate + H(+) = succinate semialdehyde + CO2 [RHEA:10524]
  glyoxylate + 2-oxoglutarate + H(+) = 2-hydroxy-3-oxoadipate + CO2 [RHEA:14341]

Sub-pathway: succinate from succinyl-CoA (ligase route)
Step 1 of 1: succinate--CoA ligase (ADP-forming) (EC 6.2.1.5); succinate--CoA ligase (GDP-forming) (EC 6.2.1.4). Genes: sucC (DFR67_103255, A0A318RLZ1), sucD (DFR67_103254, A0A318RLZ9)
  succinate + ATP + CoA = succinyl-CoA + ADP + phosphate [RHEA:17661]
  GTP + succinate + CoA = succinyl-CoA + GDP + phosphate [RHEA:22120]

Sub-pathway: fumarate from succinate (eukaryal route)
Step 1 of 1: succinate dehydrogenase (EC 1.3.5.1). Genes: DFR67_112132 (A0A318RKS8)
  a quinone + succinate = fumarate + a quinol [RHEA:40523]

Sub-pathway: (S)-malate from fumarate
Step 1 of 1: fumarate hydratase (EC 4.2.1.2). Genes: fumC (DFR67_11231, A0A318RKH7)
  (S)-malate = fumarate + H2O [RHEA:12460]

Sub-pathway: oxaloacetate from (S)-malate (quinone route)
Step 1 of 1: malate dehydrogenase (quinone) (EC 1.1.5.4). Genes: mqo (DFR67_11781, A0A318RDY9)
  (S)-malate + a quinone = a quinol + oxaloacetate [RHEA:46012]

Sub-pathway: isocitrate from oxaloacetate
Step 1 of 2: citrate synthase (unknown stereospecificity) (EC 2.3.3.16); citrate (Si)-synthase (EC 2.3.3.1). Genes: DFR67_106279 (A0A318RMM3), DFR67_105109 (A0A318RN14)
  oxaloacetate + acetyl-CoA + H2O = citrate + CoA + H(+) [RHEA:16845]
Step 2 of 2: aconitate hydratase (EC 4.2.1.3); 2-methylisocitrate dehydratase (EC 4.2.1.99). Genes: DFR67_101371 (A0A318RTK7)
  citrate = D-threo-isocitrate [RHEA:10336]
  (2S,3R)-3-hydroxybutane-1,2,3-tricarboxylate = 2-methyl-cis-aconitate + H2O [RHEA:17941]

Not placed at a step:
Other members. Genes: DFR67_105108 (A0A318RX15)
